Hopanoid biosynthesis in Corallococcus aberystwythensis

Class: Secondary metabolite biosynthesis. Proteins placed by automatic annotation (unreviewed entries).

Other members. Genes: D7W81_05940 (A0A3A8RAT9)
